Isoprenoid biosynthesis in Teredinibacter turnerae T7901

Genome GCF_000023025.1 (Gammaproteobacteria); 10 of 18 orthologous groups present.

- GlpA, Glycerol-3-phosphate dehydrogenase (COG0578; EC 1.1.5.3): TERTU_RS07530 (WP_015820697.1, 507 aa)
- GpsA, Glycerol-3-phosphate dehydrogenase (COG0240; EC 1.1.1.94): TERTU_RS11160 (WP_015818314.1, 340 aa)
- PksG, 3-hydroxy-3-methylglutaryl CoA synthase (COG3425; EC 2.3.3.10): TERTU_RS14380 (WP_015819988.1, 535 aa)
- HMG1, Hydroxymethylglutaryl-CoA reductase (COG1257; EC 1.1.1.34): TERTU_RS14360 (WP_015818836.1, 432 aa)
- ERG12, Mevalonate kinase (COG1577; EC 2.7.1.36): TERTU_RS14355 (WP_015818261.1, 346 aa), TERTU_RS14365 (WP_015819381.1, 318 aa)
- MVD1, Mevalonate pyrophosphate decarboxylase (COG3407; EC 4.1.1.33): TERTU_RS14350 (WP_015817654.1, 335 aa)
- Idi, Isopentenyldiphosphate isomerase (COG1443; EC 5.3.3.2): TERTU_RS14370 (WP_015819882.1, 196 aa)
- LldD, Isopentenyl-diphosphate delta-isomerase (COG1304; EC 5.3.3.2): TERTU_RS11320 (WP_015817676.1, 371 aa)
- IspA, Geranylgeranyl pyrophosphate synthase (COG0142; EC 2.5.1.10): TERTU_RS04205 (WP_015817799.1, 320 aa), TERTU_RS14385 (WP_015820636.1, 295 aa)
- IspF, 2-C-methyl-D-erythritol 2,4-cyclodiphosphate synthase (COG0245; EC 4.6.1.12): TERTU_RS12515 (WP_015817222.1, 157 aa)
Not found in this genome: DAK1 (COG2376), GldA (COG0371), ERG8 (COG3890), Dxr (COG0743), IspD (COG1211), IspE (COG1947), IspG (COG0821), IspH (COG0761)
